MapMan bin: Protein modification > acetylation > NatA N-terminal acetylase complex
Species: Petunia axillaris
Database: MapMan bin assignment (PLAZA 5.0)
Identifier: 18.2.1
Parent bin: Protein modification > acetylation
Child terms with annotated genes: Protein modification > acetylation > NatA N-terminal acetylase complex > catalytic component NAA10 (2); Protein modification > acetylation > NatA N-terminal acetylase complex > auxiliary component NAA15 (2)

Protein modification > acetylation > NatA N-terminal acetylase complex > catalytic component NAA10 (2):
Peaxi162Scf00071g01032, Peaxi162Scf01270g00125

Protein modification > acetylation > NatA N-terminal acetylase complex > auxiliary component NAA15 (2):
Peaxi162Scf00015g00253, Peaxi162Scf00207g00840
